A KEGG organism pathway
Organism: Loa loa (eye worm) (Eukaryotes > Animals > other Ecdysozoa > Nematodes)
Derived from the reference map by orthology, which does not show that the pathway is active here.

## Reaction sequence 1
1. Acetyl-CoA <=> Acetoacetyl-CoA. 2 Acetyl-CoA <=> CoA + Acetoacetyl-CoA (R00238, EC 2.3.1.9). Catalysed by acetyl-CoA C-acetyltransferase: LOAG_05273.
2. Acetoacetyl-CoA + Acetyl-CoA => (S)-3-Hydroxy-3-methylglutaryl-CoA. (S)-3-Hydroxy-3-methylglutaryl-CoA + CoA <=> Acetyl-CoA + H2O + Acetoacetyl-CoA (R01978, EC 2.3.3.10). Catalysed by hydroxymethylglutaryl-CoA synthase: LOAG_12671.
3. (S)-3-Hydroxy-3-methylglutaryl-CoA => (R)-Mevalonate. (R)-Mevalonate + CoA + 2 NADP+ <=> (S)-3-Hydroxy-3-methylglutaryl-CoA + 2 NADPH + 2 H+ (R02082, EC 1.1.1.34). Catalysed by hydroxymethylglutaryl-CoA reductase (NADPH): LOAG_01960.
4. (R)-Mevalonate => (R)-5-Phosphomevalonate. ATP + (R)-Mevalonate <=> ADP + (R)-5-Phosphomevalonate (R02245, EC 2.7.1.36). Catalysed by mevalonate kinase: LOAG_16968.
5. (R)-5-Phosphomevalonate => (R)-5-Diphosphomevalonate. ATP + (R)-5-Phosphomevalonate <=> ADP + (R)-5-Diphosphomevalonate (R03245, EC 2.7.4.2). Catalysed by phosphomevalonate kinase: LOAG_11811.
6. (R)-5-Diphosphomevalonate => Isopentenyl diphosphate. ATP + (R)-5-Diphosphomevalonate <=> ADP + Orthophosphate + Isopentenyl diphosphate + CO2 (R01121, EC 4.1.1.33). Catalysed by diphosphomevalonate decarboxylase: LOAG_17225.
7. Isopentenyl diphosphate <=> Dimethylallyl diphosphate (R01123, EC 5.3.3.2). Catalysed by isopentenyl-diphosphate Delta-isomerase: LOAG_03393.

## Reaction sequence 2
1. Dimethylallyl diphosphate + Isopentenyl diphosphate => Geranyl diphosphate. Dimethylallyl diphosphate + Isopentenyl diphosphate <=> Diphosphate + Geranyl diphosphate (R01658, EC 2.5.1.1). Catalysed by farnesyl diphosphate synthase: LOAG_06272; geranylgeranyl diphosphate synthase, type III: LOAG_10096.
2. Geranyl diphosphate + Isopentenyl diphosphate => trans,trans-Farnesyl diphosphate. Geranyl diphosphate + Isopentenyl diphosphate <=> Diphosphate + trans,trans-Farnesyl diphosphate (R02003, EC 2.5.1.10). Catalysed by farnesyl diphosphate synthase: LOAG_06272; geranylgeranyl diphosphate synthase, type III: LOAG_10096.
3. trans,trans-Farnesyl diphosphate + Isopentenyl diphosphate => Geranylgeranyl diphosphate. trans,trans-Farnesyl diphosphate + Isopentenyl diphosphate <=> Diphosphate + Geranylgeranyl diphosphate (R02061, EC 2.5.1.29). Catalysed by geranylgeranyl diphosphate synthase, type III: LOAG_10096.

## Further reactions
  trans,trans-Farnesyl diphosphate => ditrans,polycis-Polyprenyl diphosphate. trans,trans-Farnesyl diphosphate + n Isopentenyl diphosphate <=> ditrans,polycis-Polyprenyl diphosphate + n Diphosphate (R05556, EC 2.5.1.87). Catalysed by ditrans,polycis-polyprenyl diphosphate synthase: LOAG_02395.
  trans,trans-Farnesyl diphosphate => all-trans-Decaprenyl diphosphate. trans,trans-Farnesyl diphosphate + 7 Isopentenyl diphosphate <=> all-trans-Decaprenyl diphosphate + 7 Diphosphate (R09249, EC 2.5.1.91). Catalysed by decaprenyl-diphosphate synthase subunit 1: LOAG_00347.
  trans,trans-Farnesyl diphosphate => S-Farnesyl protein. trans,trans-Farnesyl diphosphate + Protein-cysteine <=> S-Farnesyl protein + Diphosphate (R09844, EC 2.5.1.58). Catalysed by protein farnesyltransferase subunit beta: LOAG_01284; protein farnesyltransferase/geranylgeranyltransferase type-1 subunit alpha: LOAG_17424.
  S-Farnesyl protein => Protein C-terminal S-farnesyl-L-cysteine. S-Farnesyl protein + H2O <=> Protein C-terminal S-farnesyl-L-cysteine + Peptide (R09845, EC 3.4.24.84). Catalysed by STE24 endopeptidase: LOAG_09493; intramembrane prenyl-peptidase: LOAG_09521.
  Protein C-terminal S-farnesyl-L-cysteine => Protein C-terminal S-farnesyl-L-cysteine methyl ester. S-Adenosyl-L-methionine + Protein C-terminal S-farnesyl-L-cysteine <=> S-Adenosyl-L-homocysteine + Protein C-terminal S-farnesyl-L-cysteine methyl ester (R04496, EC 2.1.1.100). Catalysed by protein-S-isoprenylcysteine O-methyltransferase: LOAG_09538.
  Farnesylcysteine => 2-trans,6-trans-Farnesal. Farnesylcysteine + Oxygen + H2O <=> 2-trans,6-trans-Farnesal + L-Cysteine + Hydrogen peroxide (R09562, EC 1.8.3.5, 1.8.3.6). Catalysed by prenylcysteine oxidase / farnesylcysteine lyase: LOAG_06248.

## Compounds on the reference map, across all species
Pyruvate; Acetyl-CoA; D-Glyceraldehyde 3-phosphate; Isopentenyl diphosphate; Dimethylallyl diphosphate; Acetoacetyl-CoA; Geranyl diphosphate; Geranylgeranyl diphosphate; (S)-3-Hydroxy-3-methylglutaryl-CoA; (R)-Mevalonate; trans,trans-Farnesyl diphosphate; (R)-5-Phosphomevalonate; (2E,6E)-Farnesol; (R)-5-Diphosphomevalonate; all-trans-Hexaprenyl diphosphate; cis-1,4-Polyisoprene; 2-trans,6-trans-Farnesal; all-trans-Nonaprenyl diphosphate; all-trans-Octaprenyl diphosphate; all-trans-Heptaprenyl diphosphate; Protein C-terminal S-farnesyl-L-cysteine; di-trans,poly-cis-Undecaprenyl diphosphate; Protein C-terminal S-farnesyl-L-cysteine methyl ester; Phytyl diphosphate; ditrans,polycis-Polyprenyl diphosphate; Polyprenol; 2-C-Methyl-D-erythritol 4-phosphate; 4-(Cytidine 5'-diphospho)-2-C-methyl-D-erythritol; 2-Phospho-4-(cytidine 5'-diphospho)-2-C-methyl-D-erythritol; 1-Deoxy-D-xylulose 5-phosphate; 2-C-Methyl-D-erythritol 2,4-cyclodiphosphate; 1-Hydroxy-2-methyl-2-butenyl 4-diphosphate; Isoprene; 2-cis,6-trans-Farnesyl diphosphate; all-trans-Decaprenyl diphosphate; trans,octacis-Decaprenyl diphosphate; Farnesylcysteine; 2-cis,6-cis-Farnesyl diphosphate; tritrans,heptacis-Undecaprenyl diphosphate; trans,polycis-Polyprenyl diphosphate; S-Farnesyl protein; trans,trans-Farnesyl phosphate; Isopentenyl phosphate; (R)-Mevalonate 3-phosphate; (R)-Mevalonate 3,5-bisphosphate; trans-Anhydromevalonate 5-phosphate

This pathway is Terpenoid backbone biosynthesis - Loa loa (eye worm).
KEGG pathway loa00900
Class: Metabolism > Metabolism of terpenoids and polyketides

Terpenoids, also known as isoprenoids, are a large class of natural products consisting of isoprene (C5) units. There are two biosynthetic pathways, the mevalonate pathway and the non-mevalonate pathway or the MEP/DOXP pathway, for the terpenoid building blocks: isopentenyl diphosphate (IPP) and dimethylallyl diphosphate (DMAPP). The action of prenyltransferases then generates higher-order building blocks: geranyl diphosphate (GPP), farsenyl diphosphate (FPP), and geranylgeranyl diphosphate (GGPP), which are the precursors of monoterpenoids (C10), sesquiterpenoids (C15), and diterpenoids (C20), respectively. Condensation of these building blocks gives rise to the precursors of sterols (C30) and carotenoids (C40). The MEP/DOXP pathway is absent in higher animals and fungi, but in green plants the MEP/DOXP and mevalonate pathways co-exist in separate cellular compartments. The MEP/DOXP pathway, operating in the plastids, is responsible for the formation of essential oil monoterpenes and linalyl acetate, some sesquiterpenes, diterpenes, and carotenoids and phytol. The mevalonate pathway, operating in the cytosol, gives rise to triterpenes, sterols, and most sesquiterpenes.

## Modules complete in this genome
  C10-C20 isoprenoid biosynthesis, non-plant eukaryotes (M00367)
  C5 isoprenoid biosynthesis, mevalonate pathway (M00095)

## Related pathways
  Glycolysis / Gluconeogenesis; Steroid biosynthesis; Ubiquinone and other terpenoid-quinone biosynthesis; Cysteine and methionine metabolism; N-Glycan biosynthesis
